Sphingolipid metabolism - Francisella philomiragia GA01-2794
KEGG pathway fpz00600
Organism: Francisella philomiragia GA01-2794 (Prokaryotes > Bacteria > other Gammaproteobacteria > Francisella)
Projected from a reference pathway through KEGG orthologs, so not all of it need apply to this organism.
Class: Metabolism > Lipid metabolism

Reactions
Gangliotriaosylceramide-II3 sulfate => Lactosylceramide sulfate. Gangliotriaosylceramide-II3 sulfate + H2O <=> Lactosylceramide sulfate + N-Acetyl-D-galactosamine (R12963, EC 3.2.1.52). Catalysed by hexosaminidase: LA55_1275.
Globoside => alpha-D-Galactosyl-(1->4)-beta-D-galactosyl-(1->4)-beta-D-glucosyl-(1<->1)-ceramide. alpha-D-Galactosyl-(1->4)-beta-D-galactosyl-(1->4)-beta-D-glucosyl-(1<->1)-ceramide + N-Acetyl-D-galactosamine <=> Globoside + H2O (R04184, EC 3.2.1.52). Catalysed by hexosaminidase: LA55_1275.
N-Acetyl-D-galactosaminyl-(N-acetylneuraminyl)-D-galactosyl-D-glucosylceramide => GM3. N-Acetyl-D-galactosaminyl-(N-acetylneuraminyl)-D-galactosyl-D-glucosylceramide + H2O <=> GM3 + N-Acetyl-D-galactosamine (R04586, EC 3.2.1.52). Catalysed by hexosaminidase: LA55_1275.
GA2 => Lactosylceramide. GA2 + H2O <=> Lactosylceramide + N-Acetyl-D-galactosamine (R03492, EC 3.2.1.52). Catalysed by hexosaminidase: LA55_1275.
